Organism: Syntrophaceticus schinkii. Proteins placed by automatic annotation (unreviewed entries).

Member: aminodeoxyfutalosine synthase (EC 2.5.1.120). Genes: ThiH (SSCH_310011, A0A0B7MFW5)
  3-[(1-carboxyvinyl)-oxy]benzoate + S-adenosyl-L-methionine + H2O = 6-amino-6-deoxyfutalosine + hydrogencarbonate + L-methionine + H(+) [RHEA:33075]
Member: cyclic dehypoxanthinyl futalosine synthase (EC 1.21.98.1). Genes: ThiH (SSCH_310013, A0A0B7MMM9)
  dehypoxanthine futalosine + S-adenosyl-L-methionine = cyclic dehypoxanthinylfutalosinate + 5'-deoxyadenosine + L-methionine + H(+) [RHEA:33083]
Member: chorismate dehydratase (EC 4.2.1.151). Genes: mqnA (SSCH_310012, A0A0B7MLX6)
  chorismate = 3-[(1-carboxyvinyl)-oxy]benzoate + H2O [RHEA:40051]

Pathway: menaquinone biosynthesis (quinol/quinone metabolism) in Syntrophaceticus schinkii.
